GMP biosynthesis in Octodon degus

Class: Purine metabolism. Proteins placed by automatic annotation (unreviewed entries).

Sub-pathway: GMP from XMP (L-Gln route)
Step 1 of 1: GMP synthase (glutamine-hydrolyzing) (EC 6.3.5.2). Genes: Gmps (A0A6P3FHP5)
  XMP + L-glutamine + ATP + H2O = GMP + L-glutamate + AMP + diphosphate + 2 H(+) [RHEA:11680]
